A KEGG organism pathway
Organism: Parasphaerochaeta coccoides (Prokaryotes > Bacteria > Spirochaetota > Parasphaerochaeta)
Genes are placed on KEGG's reference pathway by orthology. The organism may not use every step.

## Reactions
D-Glucose => D-Glucose 6-phosphate. ATP + D-Glucose <=> ADP + D-Glucose 6-phosphate (R00299, EC 2.7.1.1, 2.7.1.2). Catalysed by hexokinase: Spico_1061; glucokinase: Spico_0094, Spico_1622.

## Compounds on the reference map, across all species
L-Glutamate; UDP-glucose; D-Glucose; UDP-N-acetyl-alpha-D-glucosamine; D-Glucose 6-phosphate; Acyl-carrier protein; Tobramycin; Kanamycin B; Paromomycin; Gentamicin C1a; Neamine; Apramycin; Neomycin B; Paromamine; Ribostamycin; Kanamycin A; Kanamycin C; Gentamicin A; Gentamicin C2; 2-Deoxystreptamine; Gentamicin C1; UDP-3-ketoglucose; UDP-kanosamine; Neomycin C; 2-Deoxy-scyllo-inosose; 2-Deoxy-scyllo-inosamine; 3-Amino-2,3-dideoxy-scyllo-inosose; 2'-N-Acetylparomamine; 6'-Dehydro-6'-oxoparomamine; Xylostasin; Butirosin A; Butirosin B; 2'''-N-Acetyl-6'''-deamino-6'''-hydroxyneomycin C; 6'''-Deamino-6'''-hydroxyneomycin C; 6'''-Deamino-6'''-oxoneomycin C; Gentamicin A2; Gentamicin X2; Antibiotic G-418; Antibiotic JI-20A; Antibiotic JI-20B; Gentamicin C2b; Lividomycin A; Paromomycin II; Oxyapramycin; Nebramycin factor 4; Nebramycin 5'; 5-Ribosylparomamine; Lividomycin B; 5''-Phosphoribostamycin; gamma-L-Glutamyl-butirosin B; gamma-L-Glutamyl-[acp]; 4-Aminobutyryl-[acp]; 4-(gamma-L-Glutamylamino)butanoyl-[acp]; 4-(gamma-L-Glutamylamino)-(2S)-2-hydroxybutanoyl-[acp]; 2'-Deamino-2'-hydroxyneamine; 2'-Deamino-2'-hydroxy-6'-dehydroparomamine; 2'-Deamino-2'-hydroxyparomamine; 2'-Dehydrokanamycin A; Kanamycin X; 6''-O-Carbamoylkanamycin A; 3''-Oxoribostamycin; 6'-Oxokanamycin X; 6'-Oxokanamycin C; Kanamycin D; 3''-Deamino-3''-hydroxykanamycin B; Lividamine; 6'-Oxolividamine; 4'-Oxolividamine; 4'-Oxonebramine; Nebramine; 5''-Phosphoribosylparomamine; 2'''-N-Acetyl-6'''-deamino-6'''-hydroxyparomomycin II; 6'''-Deamino-6'''-hydroxyparomomycin II; 6'''-Deamino-6'''-oxoparomomycin II; 5'''-epi-Lividomycin B; 3''-Oxogentamicin A2; 3''-Amino-3''-deoxygentamicin A2; 6'-Oxogentamicin X2; 6'-Oxo-G418; Antibiotic JI-20Ba; Gentamicin C2a

The pathway described above: Neomycin, kanamycin and gentamicin biosynthesis - Parasphaerochaeta coccoides
KEGG pathway scc00524
Class: Metabolism > Biosynthesis of other secondary metabolites

## Drugs
Tobramycin (JP18/USP); Apramycin (USAN/INN); Framycetin (INN); Paromomycin (INN); Bekanamycin (INN); Micronomicin (DCF); Ribostamycin (INN)

## Related pathways
Amino sugar and nucleotide sugar metabolism; Streptomycin biosynthesis
